S-adenosylmethioninamine biosynthesis in Soboliphyme baturini

Class: Amine and polyamine biosynthesis. Proteins placed by automatic annotation (unreviewed entries).

Sub-pathway: S-adenosylmethioninamine from S-adenosyl-L-methionine
Step 1 of 1: adenosylmethionine decarboxylase (EC 4.1.1.50). Genes: SBAD_LOCUS2349 (A0A183IFF5)
  S-adenosyl-L-methionine + H(+) = S-adenosyl 3-(methylsulfanyl)propylamine + CO2 [RHEA:15981]
